Type II secretion/Type IV pili in Kineothrix MB12-C1

Genome GCF_030863805.1 (Clostridia); 3 of 27 orthologous groups present.

- GspO, Type II secretion system/type IV prepilin peptidase GspO/PulO/PilD (COG1989): RBB56_RS08855 (WP_306722002.1, 139 aa)
- PilF, Type IV pilus assembly pilotin PilF, contains TPR repeats (COG3063): RBB56_RS02855 (WP_306720897.1, 350 aa)
- PilJ, PilJ domain of type IV pilus chemoreceptor PilJ (COG6004): RBB56_RS15275 (WP_306719814.1, 548 aa)
Not found in this genome: EpsS (COG6003), FimT (COG4970), GspC (COG3031), GspD (COG1450), GspE (COG2804), GspF (COG1459), GspL (COG4972), GspM (COG3166), GspN (COG6001), GspO (COG2165), GspS (COG6002), ComE (COG4796), PulJ (COG4795), PilO (COG3167), FimV (COG3170), PilA (COG4969), PilE (COG4968), PilT (COG2805), PilV (COG4967), PilW (COG4966), PilX (COG4726), PilY1 (COG3419), PilX2 (COG6006), PilY2 (COG6005)
